L-isoleucine biosynthesis in Aquirufa antheringensis

Class: Amino-acid biosynthesis. Proteins placed by automatic annotation (unreviewed entries).

Sub-pathway: L-isoleucine from 2-oxobutanoate
Step 1 of 4: acetolactate synthase (EC 2.2.1.6). Genes: ilvB (EWU20_09665, A0A4Q9B9C0), ilvN (EWU20_09660, A0A4Q9BAF7)
  2 pyruvate + H(+) = (2S)-2-acetolactate + CO2 [RHEA:25249]
Step 3 of 4: dihydroxy-acid dehydratase (EC 4.2.1.9). Genes: ilvD (EWU20_09670, A0A4Q9BAK4)
  (2R)-2,3-dihydroxy-3-methylbutanoate = 3-methyl-2-oxobutanoate + H2O [RHEA:24809]
  (2R,3R)-2,3-dihydroxy-3-methylpentanoate = (S)-3-methyl-2-oxopentanoate + H2O [RHEA:27694]
Step 4 of 4: branched-chain-amino-acid transaminase (EC 2.6.1.42). Genes: EWU20_05865 (A0A4Q9B9Z4)
  L-valine + 2-oxoglutarate = 3-methyl-2-oxobutanoate + L-glutamate [RHEA:24813]
  L-isoleucine + 2-oxoglutarate = (S)-3-methyl-2-oxopentanoate + L-glutamate [RHEA:24801]
  L-leucine + 2-oxoglutarate = 4-methyl-2-oxopentanoate + L-glutamate [RHEA:18321]

Not placed at a step:
Other members. Genes: ilvC (EWU20_09655, A0A4Q9B9B4)
